Protein modification > hydroxylation > prolyl hydroxylase
Carica papaya, MapMan bin assignment (PLAZA 5.0)

Identifier: 18.9.1
Parent bin: Protein modification > hydroxylation

Genes assigned to this bin (8):
- Cpa.g.sc14.60
- Cpa.g.sc200.8
- Cpa.g.sc26.267
- Cpa.g.sc16.83
- Cpa.g.sc6.312
- Cpa.g.sc50.137
- Cpa.g.sc6.50
- Cpa.g.sc107.71
